Heme biosynthesis in Acetoanaerobium sticklandii DSM 519

Genome GCF_000196455.1 (Clostridia); 10 of 14 orthologous groups present.

- GlnS, Glutamyl-tRNA synthetase (COG0008; EC 6.1.1.17): CLOST_RS05595 (WP_013361294.1, 559 aa), CLOST_RS11285 (WP_013362454.1, 495 aa)
  tRNA(Glu) + L-glutamate + ATP = L-glutamyl-tRNA(Glu) + AMP + diphosphate
- HemA, Glutamyl-tRNA reductase (COG0373; EC 1.2.1.70): CLOST_RS05200 (WP_013361212.1, 415 aa)
  (S)-4-amino-5-oxopentanoate + tRNA(Glu) + NADP(+) = L-glutamyl-tRNA(Glu) + NADPH + H(+)
- HemL, Glutamate-1-semialdehyde aminotransferase (COG0001; EC 5.4.3.8): CLOST_RS05225 (WP_013361217.1, 431 aa)
  (S)-4-amino-5-oxopentanoate = 5-aminolevulinate
- HemB, Delta-aminolevulinic acid dehydratase (porphobilinogen synthase) (COG0113; EC 4.2.1.24): CLOST_RS05220 (WP_013361216.1, 319 aa)
  2 5-aminolevulinate = porphobilinogen + 2 H2O + H(+)
- HemC, Porphobilinogen deaminase (COG0181; EC 2.5.1.61): CLOST_RS05210 (WP_013361214.1, 304 aa)
  4 porphobilinogen + H2O = hydroxymethylbilane + 4 NH4(+)
- HemD, Uroporphyrinogen-III synthase (COG1587; EC 4.2.1.75): CLOST_RS05215 (WP_013361215.1, 498 aa)
  hydroxymethylbilane = uroporphyrinogen III + H2O
- HemE, Uroporphyrinogen-III decarboxylase (COG0407; EC 4.1.1.37): CLOST_RS00570 (WP_013360300.1, 288 aa), CLOST_RS00575 (WP_013360301.1, 356 aa), CLOST_RS00585 (WP_013360303.1, 343 aa), CLOST_RS00595 (WP_013360305.1, 350 aa), CLOST_RS00645 (WP_013360315.1, 355 aa)
  uroporphyrinogen III + 4 H(+) = coproporphyrinogen III + 4 CO2
- HemN, Coproporphyrinogen III oxidase, SAM-dependent (COG0635; EC 1.3.98.3): CLOST_RS06670 (WP_041487137.1, 468 aa), CLOST_RS09090 (WP_013362008.1, 386 aa)
  coproporphyrinogen III + 2 S-adenosyl-L-methionine = protoporphyrinogen IX + 2 5'-deoxyadenosine + 2 L-methionine + 2 CO2
- FldA, Protoporphyrinogen IX dehydrogenase (menaquionone) (COG0716; EC 1.3.5.3): CLOST_RS12830 (WP_013362743.1, 139 aa)
  protoporphyrinogen IX + 3 a quinone = protoporphyrin IX + 3 a quinol
- CysG2, Siroheme synthase (precorrin-2 oxidase/ferrochelatase domain) (COG1648; EC 1.3.1.76): CLOST_RS05205 (WP_041487114.1, 211 aa)
  precorrin-2 + NAD(+) = sirohydrochlorin + NADH + 2 H(+)
Not found in this genome: HemF (COG0408), HemY (COG1232), HemJ (COG1981), HemH (COG0276)
